Escherichia coli RM14723
========================

Carbohydrate-active enzymes of this genome, by CAZy family (locus or protein name [GenBank protein]).
Taxonomy ID: 562
Lineage: cellular organisms; Bacteria; Pseudomonadati; Pseudomonadota; Gammaproteobacteria; Enterobacterales; Enterobacteriaceae; Escherichia
Glycoside Hydrolases (GH) in 44 proteins; GlycosylTransferases (GT) in 38 proteins; Carbohydrate Esterases (CE) in 5 proteins; Carbohydrate-Binding Modules (CBM) in 6 proteins

GH1 (2): C5099_24600 [AVV73151.1]; C5099_19740 [AVV72285.1]
GH2 (3): C5099_20940 [AVV72494.1]; C5099_12295 [AVV70982.1]; C5099_05645 (LacZ) [AVV69814.1]
GH3 (2): C5099_09680 [AVV70541.1]; C5099_15845 [AVV71597.1]
GH4 (2): C5099_12920 [AVV71091.1]; C5099_02460 [AVV69258.1]
GH8 (1): C5099_23315 [AVV72920.1]
GH13 (4): C5099_23575 [AVV72966.1]; C5099_11190 [AVV70792.1]; C5099_13940 [AVV71277.1]; C5099_03120 (TreC) [AVV69378.1]
GH23 (4): C5099_20085 [AVV72345.1]; C5099_10355 [AVV70656.1]; C5099_18145 [AVV72014.1]; C5099_03905 [AVV69509.1]
GH23+CBM50+CBM50 (1): C5099_05090 [AVV69720.1]
GH24 (4): C5099_09940 [AVV70586.1]; C5099_15450 [AVV71530.1]; C5099_14400 [AVV71354.1]; C5099_06710 [AVV70013.1]
GH25 (1): C5099_15680 [AVV71568.1]
GH31 (1): C5099_24035 [AVV73049.1]
GH32 (1): C5099_19170 [AVV72183.1]
GH37 (2): C5099_23240 (TreF) [AVV72909.1]; C5099_10405 (TreA) [AVV70664.1]
GH38 (1): C5099_07685 [AVV70180.1]
GH63 (1): C5099_20960 [AVV72498.1]
GH65 (1): C5099_11225 [AVV70799.1]
GH73 (1): C5099_09540 (FlgJ) [AVV70513.1]
GH77 (1): C5099_22605 [AVV72792.1]
GH102 (1): C5099_19375 [AVV72224.1]
GH103 (1): C5099_18805 [AVV72119.1]
GH104 (1): C5099_01070 [AVV69015.1]
GH105 (1): C5099_24280 [AVV73090.1]
GH186 (2): C5099_09375 (MdoG) [AVV73239.1]; C5099_11515 (MdoD) [AVV70850.1]
GHnc (3): C5099_24205 (EtgA) [AVV73077.1]; C5099_23570 [AVV72965.1]; C5099_09630 [AVV70531.1]
GT2 (6): C5099_23840 [AVV73012.1]; C5099_23795 [AVV73004.1]; C5099_15115 [AVV71478.1]; C5099_16510 [AVV71716.1]; C5099_09380 [AVV70482.1]; C5099_15135 [AVV71482.1]
GT4 (4): C5099_23870 [AVV73018.1]; C5099_14980 [AVV71453.1]; C5099_15090 (WcaI) [AVV71473.1]; C5099_15060 (WcaL) [AVV71467.1]
GT5 (1): C5099_22720 [AVV72812.1]
GT8 (3): C5099_23855 [AVV73015.1]; C5099_23845 [AVV73013.1]; C5099_23860 [AVV73016.1]
GT9 (3): C5099_23815 [AVV73008.1]; C5099_23820 [AVV73009.1]; C5099_23875 [AVV73019.1]
GT19 (1): C5099_04940 [AVV69699.1]
GT20 (1): C5099_13770 [AVV71247.1]
GT26 (1): C5099_00270 [AVV68875.1]
GT28 (1): C5099_04455 (MurG) [AVV69611.1]
GT30 (1): C5099_23880 [AVV73020.1]
GT35 (2): C5099_22610 [AVV72793.1]; C5099_22715 [AVV72811.1]
GT51 (4): C5099_21575 [AVV72607.1]; C5099_22475 [AVV72771.1]; C5099_17970 [AVV71980.1]; C5099_04775 (MrcB) [AVV69669.1]
GT56 (1): C5099_00260 [AVV68873.1]
GT83 (1): C5099_16525 [AVV71719.1]
GT112 (1): C5099_17730 [AVV73302.1]
GT119 (2): C5099_04450 [AVV69610.1]; C5099_07280 [AVV70109.1]
GT120 (1): C5099_00265 [AVV68874.1]
GT121 (1): C5099_23825 [AVV73010.1]
GTnc (3): C5099_15125 (WcaC) [AVV71480.1]; C5099_14240 (NleB) [AVV71324.1]; C5099_15240 (NleB) [AVV71497.1]
CE8 (1): C5099_08005 [AVV70235.1]
CE9 (2): C5099_21220 (NagA) [AVV72541.1]; C5099_07450 [AVV70134.1]
CE11 (1): C5099_04485 (LpxC) [AVV69617.1]
CEnc (1): C5099_03385 [AVV69420.1]
CBM48+GH13 (2): C5099_22735 [AVV72815.1]; C5099_22730 [AVV72814.1]
CBM50 (3): C5099_19005 [AVV72154.1]; C5099_18600 [AVV72084.1]; C5099_13575 [AVV71212.1]